Organism: Saccharopolyspora dendranthemae. Proteins placed by automatic annotation (unreviewed entries).

Member: thymidylate synthase (EC 2.1.1.45). Genes: thyA (FHU35_13582, A0A561U672)
  dUMP + (6R)-5,10-methylene-5,6,7,8-tetrahydrofolate = 7,8-dihydrofolate + dTMP [RHEA:12104]
Member: thymidylate synthase (FAD) (EC 2.1.1.148). Genes: thyX (FHU35_111458, A0A561VB59)
  dUMP + (6R)-5,10-methylene-5,6,7,8-tetrahydrofolate + NADPH + H(+) = dTMP + (6S)-5,6,7,8-tetrahydrofolate + NADP(+) [RHEA:29043]

Pathway: dTTP biosynthesis (pyrimidine metabolism) in Saccharopolyspora dendranthemae.
